# Protein translocation > nucleus > nucleocytoplasmic transport > nuclear pore complex (NPC) > inner ring > scaffold nucleoporin (CPR5)

Organism: Citrus clementina
Source: MapMan bin assignment (PLAZA 5.0)

Genes assigned to this bin (1):
- LOC18037184 (protein CPR-5)

Identifier: 23.5.1.1.2.4
Parent bin: Protein translocation > nucleus > nucleocytoplasmic transport > nuclear pore complex (NPC) > inner ring
